Organism: Cyphomyrmex costatus. Proteins placed by automatic annotation (unreviewed entries).

Sub-pathway: selenocysteinyl-tRNA(Sec) from L-seryl-tRNA(Sec) (archaeal/eukaryal route)
Step 2 of 2: O-phospho-L-seryl-tRNA(Sec):L-selenocysteinyl-tRNA synthase (EC 2.9.1.2). Genes: ALC62_14287 (A0A151I8S6)
  O-phospho-L-seryl-tRNA(Sec) + selenophosphate + H2O = L-selenocysteinyl-tRNA(Sec) + 2 phosphate [RHEA:25041]

Pathway: selenocysteinyl-tRNA(Sec) biosynthesis (aminoacyl-trna biosynthesis) in Cyphomyrmex costatus.
